MapMan bin: Photosynthesis > photophosphorylation > chlororespiration > NADH dehydrogenase-like (NDH) complex > assembly and maintenance > ndhA-specific mRNA splicing factor
Species: Phyllostachys edulis
Database: MapMan bin assignment (PLAZA 5.0)
Identifier: 1.1.8.1.6.1
Parent bin: Photosynthesis > photophosphorylation > chlororespiration > NADH dehydrogenase-like (NDH) complex > assembly and maintenance

Genes assigned to this bin (4):
- PH02Gene35492
- PH02Gene19366
- PH02Gene30120
- PH02Gene08590
